Nitrotoluene degradation - Chania multitudinisentens
KEGG pathway sfo00633
Organism: Chania multitudinisentens (Prokaryotes > Bacteria > Enterobacteria > Chania)
Derived from the reference map by orthology, which does not show that the pathway is active here.
Class: Metabolism > Xenobiotics biodegradation and metabolism

[Reactions]
* Trinitrotoluene => 4-Hydroxylamino-2,6-dinitrotoluene. Trinitrotoluene + 2 NADPH + 2 H+ <=> 4-Hydroxylamino-2,6-dinitrotoluene + 2 NADP+ + H2O (R08014, EC 1.-.-.-). Catalysed by N-ethylmaleimide reductase: Z042_24340.
* 2,4-Diamino-6-nitrotoluene <=> 2,4-Diamino-6-hydroxylaminotoluene (R08034, EC 1.12.99.6). Catalysed by hydrogenase large subunit: Z042_01810; hydrogenase small subunit: Z042_01825.
* Trinitrotoluene => 4-Hydroxylamino-2,6-dinitrotoluene. Trinitrotoluene + 2 NADH + 2 H+ <=> 4-Hydroxylamino-2,6-dinitrotoluene + 2 NAD+ + H2O (R08017, EC 1.-.-.-). Catalysed by N-ethylmaleimide reductase: Z042_24340.
* Trinitrotoluene => 2-Hydroxylamino-4,6-dinitrotoluene. Trinitrotoluene + 2 NADH + 2 H+ <=> 2-Hydroxylamino-4,6-dinitrotoluene + 2 NAD+ + H2O (R08042, EC 1.-.-.-). Catalysed by N-ethylmaleimide reductase: Z042_24340.
